D-alanine biosynthesis in Desulfomarina profundi

Class: Amino-acid biosynthesis. Proteins placed by automatic annotation (unreviewed entries).

Sub-pathway: D-alanine from L-alanine
Step 1 of 1: alanine racemase (EC 5.1.1.1). Genes: DGMP_08500 (A0A8D5JL35)
  L-alanine = D-alanine [RHEA:20249]
